Organism: Chromobacterium violaceum. Proteins placed by automatic annotation (unreviewed entries).

Sub-pathway: acetoacetate from (S)-3-hydroxy-3-methylglutaryl-CoA
Step 1 of 1: hydroxymethylglutaryl-CoA lyase (EC 4.1.3.4). Genes: CBW21_12475 (A0A202B919)
  (3S)-3-hydroxy-3-methylglutaryl-CoA = acetoacetate + acetyl-CoA [RHEA:24404]

Pathway: (S)-3-hydroxy-3-methylglutaryl-CoA degradation (metabolic intermediate metabolism) in Chromobacterium violaceum.
